Clusters of the STRING functional association network
Organism: Lactuca sativa

Mixed, incl. STAS domain, and Germin, manganese binding site: LSAT_3X69821, LSAT_8X139380, LSAT_2X23360, LSAT_7X54140, LSAT_1X83160, LSAT_9X44441, LSAT_9X106481, LSAT_8X122441, LSAT_4X155261, LSAT_9X100821, LSAT_1X4160, LSAT_2X29860, LSAT_7X81360, LSAT_7X81260, LSAT_2X11200, LSAT_1X85400, LSAT_2X1721, LSAT_9X100680, LSAT_4X145920, LSAT_7X37740
Mixed, incl. STAS domain, and Germin, manganese binding site: LSAT_3X69821, LSAT_8X139380, LSAT_7X54140, LSAT_1X83160, LSAT_9X44441, LSAT_9X106481, LSAT_8X122441, LSAT_4X155261, LSAT_9X100821, LSAT_1X4160, LSAT_7X81360, LSAT_7X81260, LSAT_1X85400, LSAT_4X145920, LSAT_7X37740
Mixed, incl. Ribosomal protein S3, eukaryotic/archaeal, and Ribosomal protein S8e: LSAT_3X25961, LSAT_1X25341, LSAT_5X7581, LSAT_2X76820, LSAT_1X37961
Mixed, incl. STAS domain, and Metal-nicotianamine transporter YSL-like: LSAT_3X69821, LSAT_8X139380, LSAT_9X44441, LSAT_8X122441, LSAT_9X100821, LSAT_1X4160, LSAT_7X81360, LSAT_7X81260, LSAT_1X85400, LSAT_4X145920
STAS domain, and Metal-nicotianamine transporter YSL-like: LSAT_3X69821, LSAT_8X139380, LSAT_9X100821, LSAT_7X81360, LSAT_7X81260
STAS domain, and Manganese ion binding: LSAT_9X44441, LSAT_8X122441, LSAT_1X4160, LSAT_1X85400, LSAT_4X145920
Germin, manganese binding site: LSAT_9X18121, LSAT_8X113160, LSAT_9X107401, LSAT_9X107321, LSAT_8X119361
Mixed, incl. E3 ubiquitin-protein ligase HECTD1/TRIP12-like, and Ubiquitin-conjugating enzyme, active site: LSAT_4X83541, LSAT_1X94280, LSAT_8X66500, LSAT_7X1081, LSAT_8X16180, LSAT_4X84860, LSAT_1X127601, LSAT_7X16760, LSAT_6X86061, LSAT_9X65361, LSAT_3X126681, LSAT_4X174681, LSAT_7X116161, LSAT_5X13720, LSAT_5X177320, LSAT_5X103881, LSAT_4X33481, LSAT_9X18560, LSAT_3X140280, LSAT_4X61921, LSAT_2X88820, LSAT_9X45201, LSAT_8X81981, LSAT_5X103420, LSAT_8X39020, LSAT_1X72781, LSAT_2X71780, LSAT_8X124281, LSAT_1X53840, LSAT_9X77040, LSAT_3X31580, LSAT_2X116621, LSAT_0X45261, LSAT_8X41221, LSAT_8X102781, LSAT_9X15400, LSAT_3X59620, LSAT_5X179340, LSAT_9X51461, LSAT_9X51261, LSAT_7X97480, LSAT_4X71560, LSAT_4X170201, LSAT_4X145581, LSAT_4X58821, LSAT_0X38401, LSAT_5X173460
Mixed, incl. E3 ubiquitin-protein ligase HECTD1/TRIP12-like, and Synthesis of active ubiquitin: roles of E1 and E2 enzymes: LSAT_4X83541, LSAT_1X94280, LSAT_8X66500, LSAT_7X1081, LSAT_8X16180, LSAT_4X84860, LSAT_1X127601, LSAT_7X16760, LSAT_6X86061, LSAT_9X65361, LSAT_3X126681, LSAT_7X116161, LSAT_5X13720, LSAT_5X177320, LSAT_5X103881, LSAT_4X33481, LSAT_9X18560, LSAT_3X140280, LSAT_4X61921, LSAT_2X88820, LSAT_9X45201, LSAT_8X81981, LSAT_8X39020, LSAT_1X72781, LSAT_2X71780, LSAT_8X124281, LSAT_1X53840, LSAT_9X77040, LSAT_3X31580, LSAT_2X116621, LSAT_8X102781, LSAT_3X59620, LSAT_5X179340, LSAT_9X51461, LSAT_9X51261, LSAT_4X71560, LSAT_4X58821, LSAT_0X38401, LSAT_5X173460
Mixed, incl. E3 ubiquitin-protein ligase HECTD1/TRIP12-like, and Synthesis of active ubiquitin: roles of E1 and E2 enzymes: LSAT_4X83541, LSAT_1X94280, LSAT_8X16180, LSAT_1X127601, LSAT_7X16760, LSAT_9X65361, LSAT_3X126681, LSAT_7X116161, LSAT_5X13720, LSAT_5X177320, LSAT_4X33481, LSAT_9X18560, LSAT_3X140280, LSAT_2X88820, LSAT_9X45201, LSAT_8X81981, LSAT_2X71780, LSAT_8X124281, LSAT_1X53840, LSAT_9X77040, LSAT_3X31580, LSAT_2X116621, LSAT_8X102781, LSAT_5X179340, LSAT_9X51261, LSAT_4X71560, LSAT_5X173460
Mixed, incl. Synthesis of active ubiquitin: roles of E1 and E2 enzymes, and Ubiquitin activating enzyme activity: LSAT_4X83541, LSAT_1X94280, LSAT_8X16180, LSAT_1X127601, LSAT_7X16760, LSAT_9X65361, LSAT_7X116161, LSAT_4X33481, LSAT_9X18560, LSAT_3X140280, LSAT_2X88820, LSAT_8X124281, LSAT_1X53840, LSAT_9X77040, LSAT_3X31580, LSAT_2X116621, LSAT_8X102781, LSAT_5X179340, LSAT_9X51261, LSAT_5X173460
Mixed, incl. Ubiquitin activating enzyme activity, and Synthesis of active ubiquitin: roles of E1 and E2 enzymes: LSAT_4X83541, LSAT_1X94280, LSAT_8X16180, LSAT_1X127601, LSAT_7X16760, LSAT_9X65361, LSAT_9X18560, LSAT_3X140280, LSAT_9X77040, LSAT_3X31580, LSAT_2X116621, LSAT_8X102781, LSAT_5X179340, LSAT_9X51261, LSAT_5X173460
Mixed, incl. Ubiquitin-activating enzyme E1, and Ubiquitin conserved site: LSAT_8X16180, LSAT_1X127601, LSAT_7X16760, LSAT_9X65361, LSAT_9X18560, LSAT_8X102781, LSAT_5X179340, LSAT_9X51261
E3 ubiquitin-protein ligase UBR-like, C-terminal, and E3 ubiquitin-protein ligase HECTD1/TRIP12-like: LSAT_7X116161, LSAT_4X33481, LSAT_2X88820, LSAT_8X124281, LSAT_1X53840
XPC-binding domain, and Ubiquitin-dependent protein catabolic process via the N-end rule pathway: LSAT_4X84860, LSAT_8X39020, LSAT_1X72781, LSAT_3X59620, LSAT_9X51461
Synthesis of active ubiquitin: roles of E1 and E2 enzymes, and Cellular response to water stimulus: LSAT_3X6320, LSAT_4X116601, LSAT_0X5781, LSAT_4X35780, LSAT_4X90580, LSAT_6X116240, LSAT_2X78101, LSAT_4X151381, LSAT_1X41000, LSAT_5X137661, LSAT_8X133680
Synthesis of active ubiquitin: roles of E1 and E2 enzymes, and Cellular response to water stimulus: LSAT_3X6320, LSAT_0X5781, LSAT_4X35780, LSAT_6X116240, LSAT_1X41000, LSAT_5X137661
Mixed, incl. Zinc finger, TRAF-type, and E3 ubiquitin-protein ligase KEG: LSAT_9X99180, LSAT_2X66000, LSAT_0X12381, LSAT_5X126680, LSAT_7X103481
Mixed, incl. U11-48K-like CHHC zinc finger, and Ribosomal S17: LSAT_9X46040, LSAT_9X42440, LSAT_2X105620, LSAT_2X117061, LSAT_1X104720
Histone ubiquitination: LSAT_4X43721, LSAT_6X52501, LSAT_6X110180, LSAT_4X177020, LSAT_3X102101
Mixed, incl. Protein Sip5/DA2, and Translation release factor pelota: LSAT_6X86041, LSAT_3X53341, LSAT_4X171261, LSAT_5X119821, LSAT_2X126780
Mixed, incl. Cullin family protein binding, and Cullin: LSAT_2X132761, LSAT_8X54481, LSAT_4X156441, LSAT_5X140521, LSAT_4X85780, LSAT_1X49760, LSAT_2X135221, LSAT_3X100161, LSAT_5X49221, LSAT_4X49821, LSAT_5X90800, LSAT_5X32960, LSAT_7X110801, LSAT_3X47620, LSAT_3X47680, LSAT_1X123341, LSAT_2X40780, LSAT_9X81160, LSAT_9X21260, LSAT_6X93601, LSAT_7X28281, LSAT_7X52241, LSAT_3X52541, LSAT_9X123140, LSAT_4X33701, LSAT_9X14140, LSAT_2X89140, LSAT_9X43200, LSAT_8X123221, LSAT_8X123241, LSAT_8X104041, LSAT_3X25661, LSAT_3X24140, LSAT_9X99401, LSAT_5X8100, LSAT_7X8200, LSAT_3X56581, LSAT_4X122061, LSAT_8X147900, LSAT_3X80641, LSAT_8X67001, LSAT_8X151620, LSAT_2X79740, LSAT_4X98880, LSAT_3X57841, LSAT_1X9840, LSAT_8X7660, LSAT_7X4761, LSAT_4X94220, LSAT_4X71740, LSAT_9X36540, LSAT_1X38380, LSAT_7X61421, LSAT_6X112861
Mixed, incl. Cullin family protein binding, and Cullin: LSAT_8X54481, LSAT_4X156441, LSAT_5X140521, LSAT_4X85780, LSAT_1X49760, LSAT_2X135221, LSAT_3X100161, LSAT_5X49221, LSAT_4X49821, LSAT_5X90800, LSAT_5X32960, LSAT_7X110801, LSAT_3X47620, LSAT_3X47680, LSAT_1X123341, LSAT_2X40780, LSAT_9X81160, LSAT_9X21260, LSAT_6X93601, LSAT_7X52241, LSAT_3X52541, LSAT_9X123140, LSAT_9X14140, LSAT_2X89140, LSAT_9X43200, LSAT_8X123221, LSAT_8X123241, LSAT_8X104041, LSAT_3X25661, LSAT_3X24140, LSAT_9X99401, LSAT_5X8100, LSAT_7X8200, LSAT_3X56581, LSAT_4X122061, LSAT_8X147900, LSAT_3X80641, LSAT_8X67001, LSAT_8X151620, LSAT_2X79740, LSAT_4X98880, LSAT_1X9840, LSAT_8X7660, LSAT_7X4761, LSAT_4X94220, LSAT_4X71740, LSAT_1X38380, LSAT_7X61421, LSAT_6X112861
Mixed, incl. Cullin family protein binding, and Cullin: LSAT_8X54481, LSAT_5X140521, LSAT_4X85780, LSAT_1X49760, LSAT_2X135221, LSAT_3X100161, LSAT_5X49221, LSAT_4X49821, LSAT_5X90800, LSAT_5X32960, LSAT_7X110801, LSAT_3X47620, LSAT_3X47680, LSAT_1X123341, LSAT_2X40780, LSAT_9X81160, LSAT_9X21260, LSAT_6X93601, LSAT_7X52241, LSAT_9X123140, LSAT_9X14140, LSAT_9X43200, LSAT_8X123221, LSAT_8X123241, LSAT_8X104041, LSAT_3X24140, LSAT_9X99401, LSAT_5X8100, LSAT_7X8200, LSAT_3X56581, LSAT_4X122061, LSAT_8X147900, LSAT_3X80641, LSAT_8X67001, LSAT_8X151620, LSAT_2X79740, LSAT_4X98880, LSAT_1X9840, LSAT_8X7660, LSAT_7X4761, LSAT_4X94220, LSAT_4X71740, LSAT_1X38380, LSAT_6X112861
Mixed, incl. Cullin family protein binding, and Cullin: LSAT_8X54481, LSAT_5X140521, LSAT_4X85780, LSAT_1X49760, LSAT_3X100161, LSAT_5X49221, LSAT_4X49821, LSAT_5X90800, LSAT_5X32960, LSAT_7X110801, LSAT_3X47620, LSAT_3X47680, LSAT_1X123341, LSAT_2X40780, LSAT_9X81160, LSAT_6X93601, LSAT_7X52241, LSAT_9X123140, LSAT_9X14140, LSAT_9X43200, LSAT_8X123221, LSAT_8X123241, LSAT_8X104041, LSAT_3X24140, LSAT_5X8100, LSAT_7X8200, LSAT_4X122061, LSAT_8X147900, LSAT_3X80641, LSAT_8X67001, LSAT_8X151620, LSAT_2X79740, LSAT_4X98880, LSAT_1X9840, LSAT_4X94220, LSAT_4X71740, LSAT_1X38380, LSAT_6X112861
Mixed, incl. Cullin family protein binding, and Cullin: LSAT_8X54481, LSAT_5X140521, LSAT_4X85780, LSAT_1X49760, LSAT_3X100161, LSAT_5X49221, LSAT_5X90800, LSAT_5X32960, LSAT_7X110801, LSAT_2X40780, LSAT_9X81160, LSAT_7X52241, LSAT_9X123140, LSAT_9X14140, LSAT_9X43200, LSAT_8X123221, LSAT_8X123241, LSAT_3X24140, LSAT_5X8100, LSAT_4X122061, LSAT_3X80641, LSAT_8X67001, LSAT_8X151620, LSAT_2X79740, LSAT_4X98880, LSAT_1X9840, LSAT_4X94220, LSAT_4X71740, LSAT_1X38380, LSAT_6X112861
Mixed, incl. Protein neddylation, and Cullin: LSAT_8X54481, LSAT_5X140521, LSAT_4X85780, LSAT_3X100161, LSAT_5X49221, LSAT_5X90800, LSAT_5X32960, LSAT_7X110801, LSAT_2X40780, LSAT_9X81160, LSAT_7X52241, LSAT_9X123140, LSAT_9X43200, LSAT_8X123241, LSAT_3X24140, LSAT_5X8100, LSAT_4X122061, LSAT_3X80641, LSAT_8X151620, LSAT_2X79740, LSAT_4X98880, LSAT_1X9840, LSAT_4X94220, LSAT_4X71740, LSAT_1X38380
Protein neddylation, and Cullin homology domain: LSAT_8X54481, LSAT_5X140521, LSAT_4X85780, LSAT_3X100161, LSAT_5X49221, LSAT_7X110801, LSAT_9X81160, LSAT_9X43200, LSAT_8X123241, LSAT_3X24140, LSAT_4X122061, LSAT_8X151620, LSAT_2X79740, LSAT_4X98880, LSAT_1X9840, LSAT_4X94220, LSAT_4X71740, LSAT_1X38380
Protein neddylation, and Cullin, conserved site: LSAT_8X54481, LSAT_5X140521, LSAT_3X100161, LSAT_5X49221, LSAT_9X81160, LSAT_9X43200, LSAT_3X24140, LSAT_4X122061, LSAT_2X79740, LSAT_1X9840, LSAT_4X94220, LSAT_1X38380
Zinc finger, RING-H2-type, and WD repeat-containing protein 86-like: LSAT_8X54481, LSAT_5X140521, LSAT_1X9840, LSAT_4X94220, LSAT_1X38380
Protein neddylation: LSAT_3X100161, LSAT_9X81160, LSAT_9X43200, LSAT_4X122061, LSAT_2X79740
Mixed, incl. Skp1 family, tetramerisation domain, and F-box only protein FBXO9/FBXO48: LSAT_1X49760, LSAT_9X14140, LSAT_8X123221, LSAT_8X67001, LSAT_6X112861
Cullin, and TATA-binding protein interacting (TIP20): LSAT_4X156441, LSAT_3X52541, LSAT_2X89140, LSAT_3X25661, LSAT_7X61421
Mixed, incl. Ribosomal_L15e, and Ribosomal protein L37ae: LSAT_2X128701, LSAT_9X68301, LSAT_6X94921, LSAT_1X9740, LSAT_9X51641
Proteasome complex: LSAT_7X72081, LSAT_4X21520, LSAT_8X123101, LSAT_8X121601, LSAT_4X17980, LSAT_3X12881, LSAT_4X86620, LSAT_5X80620, LSAT_3X130100, LSAT_7X61700, LSAT_6X73301, LSAT_5X97480, LSAT_8X99721, LSAT_4X124021, LSAT_7X110320, LSAT_4X117781, LSAT_5X56460, LSAT_3X47581, LSAT_8X100600, LSAT_8X100560, LSAT_9X75341, LSAT_8X58161, LSAT_3X30120, LSAT_9X11120, LSAT_5X179060, LSAT_4X40961, LSAT_6X110200, LSAT_7X53201, LSAT_5X177280, LSAT_3X132000, LSAT_5X63841, LSAT_9X107940, LSAT_3X23141, LSAT_2X108661, LSAT_4X89581, LSAT_4X26160, LSAT_1X39781, LSAT_7X53021, LSAT_6X11281, LSAT_5X120460, LSAT_8X40821, LSAT_9X15540, LSAT_4X92300, LSAT_8X149501, LSAT_1X9460, LSAT_3X86540, LSAT_7X4361, LSAT_6X97280, LSAT_8X157081, LSAT_4X71221, LSAT_3X21060, LSAT_2X2440, LSAT_1X37980, LSAT_4X145821, LSAT_3X13860, LSAT_1X89161, LSAT_5X137621
Proteasome, and Proteasome regulatory particle, lid subcomplex: LSAT_7X72081, LSAT_4X21520, LSAT_8X123101, LSAT_8X121601, LSAT_4X17980, LSAT_3X12881, LSAT_4X86620, LSAT_5X80620, LSAT_3X130100, LSAT_7X61700, LSAT_6X73301, LSAT_5X97480, LSAT_8X99721, LSAT_4X124021, LSAT_7X110320, LSAT_4X117781, LSAT_5X56460, LSAT_3X47581, LSAT_8X100600, LSAT_8X100560, LSAT_9X75341, LSAT_8X58161, LSAT_3X30120, LSAT_9X11120, LSAT_5X179060, LSAT_4X40961, LSAT_6X110200, LSAT_7X53201, LSAT_5X177280, LSAT_3X132000, LSAT_5X63841, LSAT_3X23141, LSAT_2X108661, LSAT_4X89581, LSAT_4X26160, LSAT_1X39781, LSAT_7X53021, LSAT_6X11281, LSAT_8X40821, LSAT_9X15540, LSAT_4X92300, LSAT_8X149501, LSAT_1X9460, LSAT_3X86540, LSAT_7X4361, LSAT_6X97280, LSAT_3X21060, LSAT_2X2440, LSAT_1X37980, LSAT_4X145821, LSAT_1X89161, LSAT_5X137621
Proteasome, and Proteasome regulatory particle, lid subcomplex: LSAT_7X72081, LSAT_4X21520, LSAT_8X123101, LSAT_4X17980, LSAT_3X12881, LSAT_4X86620, LSAT_5X80620, LSAT_3X130100, LSAT_7X61700, LSAT_6X73301, LSAT_5X97480, LSAT_8X99721, LSAT_4X124021, LSAT_7X110320, LSAT_4X117781, LSAT_5X56460, LSAT_3X47581, LSAT_8X100560, LSAT_8X58161, LSAT_3X30120, LSAT_9X11120, LSAT_5X179060, LSAT_4X40961, LSAT_6X110200, LSAT_7X53201, LSAT_5X177280, LSAT_3X132000, LSAT_5X63841, LSAT_3X23141, LSAT_2X108661, LSAT_4X89581, LSAT_4X26160, LSAT_1X39781, LSAT_7X53021, LSAT_6X11281, LSAT_8X40821, LSAT_9X15540, LSAT_4X92300, LSAT_8X149501, LSAT_1X9460, LSAT_7X4361, LSAT_6X97280, LSAT_3X21060, LSAT_1X37980, LSAT_4X145821, LSAT_1X89161, LSAT_5X137621
Proteasome: LSAT_7X72081, LSAT_4X17980, LSAT_3X12881, LSAT_5X80620, LSAT_3X130100, LSAT_7X61700, LSAT_6X73301, LSAT_5X97480, LSAT_8X99721, LSAT_4X124021, LSAT_7X110320, LSAT_4X117781, LSAT_5X56460, LSAT_3X47581, LSAT_8X100560, LSAT_8X58161, LSAT_3X30120, LSAT_9X11120, LSAT_5X179060, LSAT_4X40961, LSAT_6X110200, LSAT_7X53201, LSAT_5X177280, LSAT_3X132000, LSAT_5X63841, LSAT_3X23141, LSAT_2X108661, LSAT_4X26160, LSAT_7X53021, LSAT_6X11281, LSAT_8X40821, LSAT_4X92300, LSAT_8X149501, LSAT_1X9460, LSAT_7X4361, LSAT_6X97280, LSAT_3X21060, LSAT_1X37980, LSAT_4X145821, LSAT_1X89161
Proteasome core complex, and Proteasomal ATPase OB C-terminal domain: LSAT_4X17980, LSAT_3X130100, LSAT_7X61700, LSAT_6X73301, LSAT_4X124021, LSAT_7X110320, LSAT_5X56460, LSAT_8X100560, LSAT_8X58161, LSAT_3X30120, LSAT_9X11120, LSAT_4X40961, LSAT_6X110200, LSAT_7X53201, LSAT_5X177280, LSAT_3X23141, LSAT_6X11281, LSAT_8X40821, LSAT_4X92300, LSAT_6X97280, LSAT_4X145821
Proteasome core complex: LSAT_3X130100, LSAT_7X61700, LSAT_7X110320, LSAT_5X56460, LSAT_3X30120, LSAT_4X40961, LSAT_6X110200, LSAT_7X53201, LSAT_6X97280, LSAT_4X145821
